Spermine biosynthesis

Organism: Cajanus cajan
Source: Plant Reactome R-CCA-1119317; GO: spermine biosynthetic process (GO:0006597)

Inferred computationally, by protein orthology, from the curated rice pathway; names of forms and residue numbers follow that pathway's proteins.

Part of: Amine and polyamine biosynthesis

Steps:

Reaction 1: Spermine synthase
Equation: dc-AdoMet + SPM -> 5'-methylthioadenosine + SPN
Compartment: cytosol
Catalysed by: spermidine synthase, spermine synthase activity (EC 2.5.1.22)
Where:
  dc-AdoMet = S-adenosylmethioninaminium
  SPM = spermidine(3+)
  5'-methylthioadenosine = 5'-S-methyl-5'-thioadenosine
  SPN = spermine(4+)
  spermidine synthase = any of C.cajan_08820, Homologues of spermidine synthase (LOC_OS07G22600.1)
  Homologues of spermidine synthase (LOC_OS07G22600.1) = any of C.cajan_02467, C.cajan_34731

Participating genes (3): C.cajan_02467, C.cajan_08820, C.cajan_34731